A KEGG organism pathway
Organism: Halobacillus amylolyticus (Prokaryotes > Bacteria > Bacilli > Halobacillus)
Genes are placed on KEGG's reference pathway by orthology. The organism may not use every step.

Reactions:
* 3-[(3aS,4S,5R,7aS)-5-Hydroxy-7a-methyl-1-oxooctahydro-1H-inden-4-yl]-3-oxopropanoyl-CoA => Acetyl-CoA + (3aS,4S,5R,7aS)-5-Hydroxy-7a-methyl-1-oxooctahydro-1H-indene-4-carboxyl-CoA. 3-[(3aS,4S,5R,7aS)-5-Hydroxy-7a-methyl-1-oxooctahydro-1H-inden-4-yl]-3-oxopropanoyl-CoA + CoA <=> (3aS,4S,5R,7aS)-5-Hydroxy-7a-methyl-1-oxooctahydro-1H-indene-4-carboxyl-CoA + Acetyl-CoA (R13479, EC 2.3.1.16). Catalysed by acetyl-CoA acyltransferase: MUO15_15050, MUO15_19890.
* 9-Carboxy-6-methyl-3,7-dioxononanoyl-CoA => Acetyl-CoA + 7-Carboxy-4-methyl-5-oxoheptanoyl-CoA. 9-Carboxy-6-methyl-3,7-dioxononanoyl-CoA + CoA <=> 7-Carboxy-4-methyl-5-oxoheptanoyl-CoA + Acetyl-CoA (R13483, EC 2.3.1.16). Catalysed by acetyl-CoA acyltransferase: MUO15_15050, MUO15_19890.
* (25R)-3-Oxocholest-4-en-26-oyl-CoA <=> (25S)-3-Oxocholest-4-en-26-oyl-CoA (R13462, EC 5.1.99.4). Catalysed by alpha-methylacyl-CoA racemase: MUO15_20450.
* 3,24-Dioxocholest-4-en-26-oyl-CoA => Propanoyl-CoA + 3-Oxochol-4-en-24-oyl-CoA. 3,24-Dioxocholest-4-en-26-oyl-CoA + CoA <=> 3-Oxochol-4-en-24-oyl-CoA + Propanoyl-CoA (R13467, EC 2.3.1.16). Catalysed by acetyl-CoA acyltransferase: MUO15_15050, MUO15_19890.
* 3,22-Dioxochol-4-en-24-oyl-CoA => Acetyl-CoA + 3-Oxopregnene-20-carboxyl-CoA. 3,22-Dioxochol-4-en-24-oyl-CoA + CoA <=> 3-Oxopregnene-20-carboxyl-CoA + Acetyl-CoA (R13471, EC 2.3.1.16). Catalysed by acetyl-CoA acyltransferase: MUO15_15050, MUO15_19890.

The pathway described above: Steroid degradation - Halobacillus amylolyticus
KEGG pathway hamy00984
Class: Metabolism > Xenobiotics biodegradation and metabolism
